AMP biosynthesis via de novo pathway in Salimicrobium jeotgali

Class: Purine metabolism. Proteins placed by automatic annotation (unreviewed entries).

Sub-pathway: AMP from IMP
Step 1 of 2: adenylosuccinate synthase (EC 6.3.4.4). Genes: purA (MJ3_08330, K2G8S5)
  IMP + L-aspartate + GTP = N(6)-(1,2-dicarboxyethyl)-AMP + GDP + phosphate + 2 H(+) [RHEA:15753]
Step 2 of 2: adenylosuccinate lyase (EC 4.3.2.2). Genes: MJ3_03222 (K2GBH9)
  (2S)-2-[5-amino-1-(5-phospho-beta-D-ribosyl)imidazole-4-carboxamido]succinate = 5-amino-1-(5-phospho-beta-D-ribosyl)imidazole-4-carboxamide + fumarate [RHEA:23920]
  N(6)-(1,2-dicarboxyethyl)-AMP = fumarate + AMP [RHEA:16853]
